Organism: Malus domestica

Inferred computationally, by protein orthology, from the curated rice pathway; names of forms and residue numbers follow that pathway's proteins.

Steps, following the curated links (steps without a link are placed after those that make their inputs):

Reaction 1: dihydroxyacetone phosphate <=> D-glyceraldehyde 3-phosphate [plastid]
DHAP -> GA3P
Location: plastid stroma
Catalysed by: Homologues of triosephosphate isomerase (LOC_OS09G36450.1), triose-phosphate isomerase activity (EC 5.3.1.1)
Where:
  DHAP = glycerone phosphate(2-)
  GA3P = D-glyceraldehyde 3-phosphate(2-)
  Homologues of triosephosphate isomerase (LOC_OS09G36450.1) = any of LOC114827624, MD05G0095000
Leads to: step 2

Reaction 2: D-glyceraldehyde 3-phosphate + NADP+ + orthophosphate <=> 1,3-bisphospho-D-glycerate + NADPH + H+ [plastid]
GA3P + NADP+ + Pi -> 1,3-Bisphospho-D-glycerate + NADPH + H+
Location: plastid stroma
Catalysed by: GAPDH complex, glyceraldehyde-3-phosphate dehydrogenase (NADP+) (phosphorylating) activity (EC 1.2.1.13)
Where:
  1,3-Bisphospho-D-glycerate = 3-phosphonato-D-glyceroyl phosphate(4-)
  GAPDH complex = complex of 2 Homologues of GAPA (LOC_OS04G38600.1), 2 LOC103409404
  Homologues of GAPA (LOC_OS04G38600.1) = any of LOC103425757, LOC103442070

Reaction 3: alpha-D-glucose + ATP => alpha-D-glucose 6-phosphate + ADP [plastid]
Glc + ATP -> Glc6P + ADP
Location: plastid stroma
Catalysed by: LOC103450387, hexokinase activity (EC 2.7.1.1)
Where:
  Glc = alpha-D-glucose
  Glc6P = alpha-D-glucose 6-phosphate(2-)

Genes (6): LOC103409404, LOC103425757, LOC103442070, LOC103450387, LOC114827624, MD05G0095000

Name of the pathway: Plastid glycolysis
Plant Reactome R-MDO-1119424; GO: glycolytic process (GO:0006096)

Parent pathway: Carbohydrate metabolism